Organism: Bifidobacterium primatium. Proteins placed by automatic annotation (unreviewed entries).

Sub-pathway: dimethylallyl diphosphate from (2E)-4-hydroxy-3-methylbutenyl diphosphate
Step 1 of 1: 4-hydroxy-3-methylbut-2-enyl diphosphate reductase (EC 1.17.7.4). Genes: ispH (CS006_08700, A0A2M9H7M1)
  dimethylallyl diphosphate + 2 oxidized [2Fe-2S]-[ferredoxin] + H2O = (2E)-4-hydroxy-3-methylbut-2-enyl diphosphate + 2 reduced [2Fe-2S]-[ferredoxin] + 2 H(+) [RHEA:24825]
  isopentenyl diphosphate + 2 oxidized [2Fe-2S]-[ferredoxin] + H2O = (2E)-4-hydroxy-3-methylbut-2-enyl diphosphate + 2 reduced [2Fe-2S]-[ferredoxin] + 2 H(+) [RHEA:24488]

Pathway: dimethylallyl diphosphate biosynthesis (isoprenoid biosynthesis) in Bifidobacterium primatium.
